1977869.3 (emmamglass/ProbioticsAndWomensHealth), a genome-scale metabolic model of Vagococcus vulneris: subsystems with one or two reactions
The model file names no subsystems; reactions are grouped by the subsystem or pathway that their identifiers have in BiGG, VMH, KEGG or MetaCyc, so a group may be only a fragment of its pathway.
The model names genes by KEGG entries, such as aai:AARI_04680. These are probably homologs, not this organism's own genes.

1. Adenylyl-Molybdopterin:Molybdate Molybdate Transferase (Amp-Forming), EC 2.10.1.1
   Molybdate + 5'-O-{[({[(5aR,8R,9aR)-2-amino-4-oxo-6-sulfanyl-7-sulfido-3,5,5a,8,9a,10-hexahydro-4H-pyrano[3,2-g]pteridin-8-yl]methoxy}phosphinato)oxy]phosphinato}adenosine + H+ <-> Mo-molybdopterin + H2O + AMP  (cytosol)
   Genes: aai:AARI_04680 or iva:Isova_2221
Subsystem: molybdenum cofactor biosynthesis

1. Udp-N-Acetyl-D-Glucosamine:Undecaprenyl-Phosphate N-Acetyl-D-Glucosamine Phosphotransferase, EC 2.7.8.33
   UDP-N-acetylglucosamine + Undecaprenylphosphate <-> UMP + Undecaprenyl diphospho N-acetyl-glucosamine  (cytosol)
   Genes: vpi:BW732_01955
Subsystem: enterobacterial common antigen biosynthesis

1. Pyruvate Dehydrogenase, EC 1.2.1.-, 1.2.1.M10, 1.2.4.1
   NAD + CoA + Pyruvate <-> NADH + CO2 + Acetyl-CoA  (cytosol)
   Genes: vpi:BW732_01660 or vcp:H9L18_10280 or vpi:BW732_03270 or vpi:BW732_02740 or vpi:BW732_03255 or vpi:BW732_01650 or bbau:AEM51_02915 or ppd:Ppro_1027 or vpi:BW732_02745 or vpi:BW732_02750 or cml:BN424_1370 or vpi:BW732_01665
Subsystem: pyruvate fermentation to acetate and lactate I

1. O3-Acetyl-L-serine acetate-lyase (adding hydrogen sulfide), EC 2.5.1.47
   Selenide + O-Acetyl-L-serine <-> Selenocysteine + Acetate  (cytosol)
   Genes: vpi:BW732_02025
Subsystem: superpathway of seleno-compound metabolism

1. Glutathione: 15-HPETE oxidoreductase, EC 1.11.1.9
   15(S)-HPETE + 2 GSH -> Oxidized glutathione + 15(S)-HETE + H2O  (cytosol)
   Genes: ess:ATZ33_10675
2. Glutathione: 5-HPETE oxidoreductase, EC 1.11.1.9
   5(S)-HPETE + 2 GSH -> 5-HETE + H2O + Oxidized glutathione  (cytosol)
   Genes: ess:ATZ33_10675
Subsystem: Arachidonic acid metabolism

1. Carbonic acid hydro-lyase, EC 4.2.1.1
   H+ + H2CO3 <-> H2O + CO2  (cytosol)
   Genes: vpi:BW732_09925 or alg:AQULUS_11450 or sur:STAUR_2177
Subsystem: cyanate degradation

1. Hydroxymethylglutaryl Coa Synthase, Mitochondrial, EC 2.3.3.10, 4.1.3.5
   Acetoacetyl-CoA + H2O + Acetyl-CoA -> HMG-CoA + CoA + H+  (cytosol)
   Genes: vpi:BW732_03765
Subsystem: Synthesis and degradation of ketone bodies

1. Estrone 3-sulfate sulfohydrolase, EC 3.1.6.1, 3.1.6.2
   Estrone 3-sulfate + H2O -> Estrone + Sulfate + H+  (cytosol)
   Genes: vir:X953_15095
Subsystem: Steroid hormone biosynthesis

1. 2-Oxoglutarate dehydrogenase complex, EC 1.2.1.M9, 1.2.4.2, 1.8.1.4
   NAD + CoA + 2-Oxoglutarate <-> Succinyl-CoA + NADH + CO2  (cytosol)
   Genes: vpi:BW732_03270 or vpi:BW732_01650 or cml:BN424_1370
Subsystem: superpathway of cytosolic glycolysis (plants), pyruvate dehydrogenase and TCA cycle

1. R06113, EC 3.2.1.122, 3.2.1.93
   H2O + Trehalose 6-phosphate <-> beta-D-Glucose + beta-D-Glucose 6-phosphate  (cytosol)
   Genes: vpi:BW732_08360 or vpi:BW732_07270
Subsystem: trehalose degradation I (low osmolarity)

1. Glu-Trna(Gln):L-Glutamine Amido-Ligase(Adp-Forming), EC 6.3.5.7
   Glu-tRNA(Gln) + H2O + ATP + L-Glutamine <-> Gln-tRNA(Gln) + ADP + Phosphate + L-Glutamate + H+  (cytosol)
   Genes: vpi:BW732_00905 or ere:EUBREC_1168 or vpi:BW732_00910 or vpi:BW732_00915 or mten:GWK48_02210
2. Asp-tRNA(Asn):L-glutamine amido-ligase (ADP-forming), EC 6.3.5.6
   Asn-tRNA(Asn) + ADP + Phosphate + L-Glutamate + 2 H+ <-> Asp-tRNA(Asn) + H2O + ATP + L-Glutamine  (cytosol)
   Genes: vpi:BW732_00905 or ere:EUBREC_1168 or vpi:BW732_00910 or vpi:BW732_00915
Subsystem: Aminoacyl-tRNA biosynthesis

1. acetyl-CoA:demethylphosphinothricin N-acetyltransferase, EC 2.3.1.-, 2.3.1.183
   Demethylphosphinothricin + Acetyl-CoA <-> N-Adpt + CoA + H+  (cytosol)
   Genes: scb:SCAB_52901
Subsystem: Phosphonate and phosphinate metabolism

1. Transketolase, Putative, EC 2.2.1.1
   D-fructose-6-phosphate + Glyceraldehyde3-phosphate <-> D-Xylulose5-phosphate + D-Erythrose4-phosphate  (cytosol)
   Genes: vpi:BW732_03740 or apv:Apar_0129
2. Sedoheptulose 1,7-Bisphosphate D-Glyceraldehyde-3-Phosphate-Lyase, EC 4.1.2.-, 4.1.2.13
   Glycerone-phosphate + D-Erythrose4-phosphate <-> Sedoheptulose 1,7-bisphosphate  (cytosol)
   Genes: vpi:BW732_09670 or vcp:H9L18_05680 or eav:EH197_13540
Subsystem: Carbon fixation in photosynthetic organisms

1. rxn07573, EC 1.1.1.-
   3-Oxostearoyl-CoA + NADPH + H+ <-> 3-Hydroxystearoyl-CoA + NADP  (cytosol)
   Genes: vpi:BW732_11340 or vte:BHY08_09115 or sht:KO02_13130
Subsystem: Biosynthesis of unsaturated fatty acids

1. Phosphoenolpyruvate:glycerone phosphotransferase, EC 2.7.1.121
   Glycerone + Phosphoenolpyruvate -> Pyruvate + Glycerone-phosphate  (cytosol)
   Genes: tpro:Ga0080559_TMP3676 or vpi:BW732_02115 or cai:Caci_1098 or mmed:Mame_02107 or vao:FA707_04680 or ehr:EHR_03490
Subsystem: glycerol degradation V

1. GDPmannose:dolichyl-phosphate O-beta-D-mannosyltransferase, EC 2.4.1.83
   GDP-mannose + Dolichyl phosphate + H+ <-> Dolichyl phosphate D-mannose + GDP  (cytosol)
   Genes: mag:amb1082
Subsystem: N-Glycan biosynthesis

1. 4-Glutathionyl Cyclophosphamide Hydrolase, EC 2.5.1.18
   Aldophosphamide + GSH <-> 4-Glutathionyl cyclophosphamide + H2O  (cytosol)
   Genes: sar:SAR0971 or abs:AZOBR_p1130155
Subsystem: Drug metabolism - cytochrome P450

1. Alcohol:Nad+ Oxidoreductase, EC 1.1.1.1
   (2-Naphthyl)methanol + NAD <-> 2-Naphthaldehyde + NADH + H+  (cytosol)
   Genes: vpi:BW732_07190
2. 1-Hydroxymethylnaphthalene:Nad+ Oxidoreductase, EC 1.1.1.1
   1-Naphthalenemethanol + NAD <-> 1-Naphthaldehyde + NADH + H+  (cytosol)
   Genes: vpi:BW732_07190
Subsystem: Naphthalene degradation

1. 1-deoxy-1-imino-D-erythrose 4-phosphate synthase, EC 2.2.1.1
   Aminofructose 6-phosphate + ribose-5-phosphate <-> Iminoerythrose 4-phosphate + Sedoheptulose7-phosphate  (cytosol)
   Genes: vpi:BW732_03740 or apv:Apar_0129
Subsystem: Biosynthesis of ansamycins

1. (R)-Prunasin beta-D-glucohydrolase, EC 3.2.1.118
   H2O + (R)-Prunasin <-> Mandelonitrile + ALPHA-D-GLUCOSE  (cytosol)
   Genes: mfol:DXT68_14260
2. amygdalin beta-glucosidase, EC 3.2.1.117
   (R)-Prunasin + ALPHA-D-GLUCOSE <-> (R)-Amygdalin + H2O  (cytosol)
   Genes: mfol:DXT68_14260
Subsystem: Cyanoamino acid metabolism

1. Beta-D-Glucosyl-2-Coumarinate Glucohydrolase, EC 3.2.1.21
   beta-D-Glucosyl-2-coumarinate + H2O <-> 2-Coumarinate + beta-D-Glucose  (cytosol)
   Genes: mfol:DXT68_14260
2. S-Adenosyl-L-Methionine:Caffeoyl-Coa 3-O-Methyltransferase, EC 2.1.1.104
   5-Hydroxyferuloyl-CoA + S-Adenosyl-L-methionine <-> Sinapoyl-CoA + S-Adenosyl-homocysteine + H+  (cytosol)
   Genes: mhd:Marky_1547
Subsystem: Phenylpropanoid biosynthesis

1. CTP:3-deoxy-D-manno-octulosonate cytidylyltransferase, EC 2.7.7.38
   KDO + CTP -> CMP-KDO + PPi + H+  (cytosol)
   Genes: lyj:FKV23_08795
Subsystem: Lipopolysaccharide biosynthesis

1. FMNH2:NAD+ oxidoreductase, EC 1.5.1.-, 1.5.1.29, 1.5.1.39
   NAD + FMNH2 <-> NADH + FMN + H+  (cytosol)
   Genes: lje:BUE77_07795
2. FMN reductase, EC 1.5.1.-, 1.5.1.29, 1.5.1.38
   NADPH + FMN + H+ <-> NADP + FMNH2  (cytosol)
   Genes: vpi:BW732_11305
Subsystem: Butirosin and neomycin biosynthesis

1. Atech2, EC 4.2.1.119, 4.2.1.17, 4.2.1.55
   3-Hydroxybutanoyl-CoA <-> H2O + Crotonyl-CoA  (cytosol)
   Genes: dex:HWD60_13890
Subsystem: unsaturated, even numbered fatty acid beta-oxidation

1. epsilon-Caprolactone lactonohydrolase, EC 3.1.1.-, 3.1.1.17
   2-Oxepanone + H2O -> 6-Hydroxyhexanoate + H+  (cytosol)
   Genes: lmoi:VV02_16325
Subsystem: Caprolactam degradation

1. 4-amino-5-aminomethyl-2-methylpyrimidine aminohydrolase, EC 3.5.99.2
   NH3 + Toxopyrimidine -> (4-amino-2-methylpyrimidin-5-yl)methanaminium + H2O + H+  (cytosol)
   Genes: vpi:BW732_00080
Subsystem: base-degraded thiamine salvage

1. D-Ribose Pyranase, EC 5.-.-.-, 5.4.99.-, 5.4.99.62
   Ribose <-> beta-D-Ribofuranose  (cytosol)
   Genes: edu:LIU_04045
Subsystem: ribose phosphorylation

1. Presqualene-Diphosphate Diphosphate-Lyase (15-Cis-4,4'-Diapophytoene-Forming), EC 2.5.1.96
   Presqualene diphosphate -> PPi + H+ + Dehydrosqualene  (cytosol)
   Genes: edu:LIU_01925
Subsystem: Carotenoid biosynthesis

1. Farnesyl-diphosphate:farnesyl-diphosphate farnesyltransferase, EC 2.5.1.-, 2.5.1.103, 2.5.1.21
   2 Farnesyldiphosphate -> PPi + H+ + Presqualene diphosphate  (cytosol)
   Genes: edu:LIU_01925
Subsystem: Steroid biosynthesis

1. Propanoyl-Coa:Nadp+ 2-Oxidoreductase, Nucleus, EC 1.3.1.-, 1.3.1.84
   NADP + Propionyl-CoA <-> NADPH + H+ + Acrylyl-CoA  (cytosol)
   Genes: vpi:BW732_04990
Subsystem: Carbon fixation pathways in prokaryotes

1. Propionate--Coa Ligase, EC 6.2.1.1, 6.2.1.17
   ATP + CoA + Propionate -> PPi + AMP + H+ + Propionyl-CoA  (cytosol)
   Genes: llm:llmg_0627
Subsystem: beta-alanine biosynthesis II

1. 5-fluoromuconolactone lactonohydrolase, EC 3.1.1.45
   5-Fluoromuconolactone + H2O <-> F- + 2 H+ + Maleylacetate  (cytosol)
   Genes: dsu:Dsui_0436
2. 4-fluoromuconolactone lactonohydrolase, EC 3.1.1.45
   4-Fluoromuconolactone + H2O <-> 2 H+ + F- + Maleylacetate  (cytosol)
   Genes: dsu:Dsui_0436
Subsystem: Fluorobenzoate degradation

1. Dienelactone Hydrolase, EC 3.1.1.45
   2-Chloro-5-methyl-cis-dienelactone + H2O <-> 2-Chloro-5-methylmaleylacetate + H+  (cytosol)
   Genes: dsu:Dsui_0436
2. Dienelactone Hydrolase, EC 3.1.1.45
   3-Chloro-2-methylmaleylacetate + H+ -> 3-Chloro-2-methyldienelactone + H2O  (cytosol)
   Genes: dsu:Dsui_0436
Subsystem: Toluene degradation

1. Udp-N-Acetyl-D-Mannosamine:N-Acetyl-Beta-D-Glucosaminyldiphosphoundecaprenol Beta-1,4-N-Acetylmannosaminyltransferase, EC 2.4.1.187
   Undecaprenyl diphospho N-acetyl-glucosamine + UDP-N-acetyl-D-mannosamine <-> N-Acetyl-beta-D-mannosaminyl-1,4-N-acetyl-D- glucosaminyldiphosphoundecaprenol + UDP  (cytosol)
Subsystem: poly(ribitol phosphate) wall teichoic acid biosynthesis I (B. subtilis)

1. L-Lysine:Pyruvate Aminotransferase
   Pyruvate + L-Lysine <-> Allysine + L-Alanine  (cytosol)
Subsystem: L-lysine degradation IX

1. aryl-ester hydrolase, EC 3.1.1.-, 3.1.1.2
   H2O + 4-Hydroxyphenylacetate <-> Acetate + Quinol  (cytosol)
Subsystem: Bisphenol degradation

1. L-Alpha-Aminoadipate Delta-Semialdehyde:Nad+ Oxidoreductase, EC 1.2.1.31
   NAD(P)+ + H2O + Allysine <-> NADH-P-OR-NOP + 2 H+ + L-2-Aminoadipate  (cytosol)
Subsystem: L-lysine degradation XI (mammalian)

1. rxn44063_c
   NAD + 2-Oxoadipate <-> NADH + H+ + (3E)-2-oxohex-3-enedioate  (cytosol)
Subsystem: 2-amino-3-carboxymuconate semialdehyde degradation to glutaryl-CoA

1. RXN-9458.ce
   2 Fe2+ [extracellular] <-> 2 Fe2+ [cytosol]
Subsystem: iron reduction and absorption

1. benzene-1,4-diol synthase, EC 3.5.4.-
   H2O + H+ + p-Aminophenol <-> NH3 + Quinol  (cytosol)
Subsystem: 4-aminophenol degradation

1. L-Aspartate-4-Semialdehyde Hydro-Lyase (Adding Pyruvate And Cyclizing), EC 4.2.1.52
   Pyruvate + L-Aspartate4-semialdehyde -> Dihydrodipicolinate + 2 H2O + H+  (cytosol)
Subsystem: L-lysine biosynthesis I

1. Phenylalanine Ammonia-Lyase, EC 4.3.1.24, 4.3.1.25, 4.3.1.5
   L-Phenylalanine -> NH3 + (E)-Cinnamate  (cytosol)
Subsystem: suberin monomers biosynthesis

1. Farnesyl Diphosphate:Isopentenyl Diphosphate Farnesyl Cistransferase, EC 2.5.1.-
   Isopentenyldiphosphate + Farnesyldiphosphate -> trans,trans,cis-Geranylgeranyl diphosphate + PPi + H+  (cytosol)
Subsystem: rubber biosynthesis

1. L-2-Aminoadipate-6-semialdehyde:NADP+ 6-oxidoreductase, EC 1.2.1.31
   H2O + NADP + 2-Aminoadipate 6-semialdehyde <-> NADPH + 2 H+ + L-2-Aminoadipate  (cytosol)
Subsystem: Lysine degradation

1. rxn45744_c
   16 Oxidized-ferredoxins + (2S)-2,3-bis{[(3R,7R,11R)-3,7,11,15-tetramethylhexadecyl]oxy}propyl phosphate <-> 2,3-Bis-O-(geranylgeranyl)glycerol 1-phosphate + 16 Reduced-ferredoxins + 16 H+  (cytosol)
2. rxn46348_c, EC 1.3.1.101
   8 NAD(P)+ + (2S)-2,3-bis{[(3R,7R,11R)-3,7,11,15-tetramethylhexadecyl]oxy}propyl phosphate <-> 8 H+ + 2,3-Bis-O-(geranylgeranyl)glycerol 1-phosphate + 8 NADH-P-OR-NOP  (cytosol)
Subsystem: archaetidylserine and archaetidylethanolamine biosynthesis

1. NITROGENASE-RXN, EC 1.18.6.1
   16 H2O + 16 ATP + N2 + 8 Reduced-ferredoxins <-> 16 ADP + 16 Phosphate + 2 NH3 + 6 H+ + H2 + 8 Oxidized-ferredoxins  (cytosol)
Subsystem: nitrogen fixation I (ferredoxin)

1. Reduced Flavodoxin:Dinitrogen Oxidoreductase (Atp-Hydrolysing), EC 1.19.6.1
   H2O + ATP + 7 H+ + N2 + 6 Reduced-flavodoxins <-> ADP + Phosphate + 2 NH3 + 6 Oxidized-flavodoxins  (cytosol)
Subsystem: nitrogen fixation II (flavodoxin)

1. R09996
   2 NO <-> O2 + N2  (cytosol)
Subsystem: nitrite-dependent anaerobic methane oxidation

1. bifurcating [FeFe] hydrogenase, EC 1.12.1.4
   NAD + 2 H2 + 2 Oxidized-ferredoxins <-> NADH + 3 H+ + 2 Reduced-ferredoxins  (cytosol)
Subsystem: hydrogen production I